Organism: Petunia axillaris
Source: MapMan bin assignment (PLAZA 5.0)

Genes assigned to this bin (1):
- Peaxi162Scf00479g00211

MapMan bin: Cell cycle organisation > germline development > embryogenesis > regulatory factor (GEX3)
Identifier: 13.7.4.2
Parent bin: Cell cycle organisation > germline development > embryogenesis
